Organism: Tenacibaculum dicentrarchi AY7486TD, genome GCA_001483385.1 (Bacteroidota); 1 of 6 orthologous groups of one pathway present.

- ZliS, Type X secretion system component, combines lysozyme-like N-acetylmuramidase GH108 and peptidoglycan hydrolase domains (COG3926): AUW17_08225 (ALU75246.1, 196 aa)
Not found in this genome: ChiW (COG6077), ChiX (COG6078), ChiY (COG6079), ChiZ (COG6080), LydA (COG6081)

Pathway or system: Type X secretion system.
